Glycolysis in Agromyces aureus AR33

Genome GCF_001660485.1 (Actinomycetota); 11 of 18 orthologous groups present.

- Pgi, Glucose-6-phosphate isomerase (COG0166; EC 5.3.1.9): ATC03_RS09750 (WP_067876214.1, 534 aa)
  alpha-D-glucose 6-phosphate = beta-D-fructose 6-phosphate
- OxdD, Oxalate decarboxylase/archaeal phosphoglucose isomerase (COG2140; EC 5.3.1.9): ATC03_RS10900 (WP_067876787.1, 404 aa)
  alpha-D-glucose 6-phosphate = beta-D-fructose 6-phosphate
- PfkA, 6-phosphofructokinase, ATP- or PPi-dependent (COG0205; EC 2.7.1.11;EC 2.7.1.90): ATC03_RS13180 (WP_067877896.1, 343 aa)
  beta-D-fructose 6-phosphate + ATP = beta-D-fructose 1,6-bisphosphate + ADP + H(+); beta-D-fructose 6-phosphate + diphosphate = beta-D-fructose 1,6-bisphosphate + phosphate + H(+)
- RbsK, 6-phosphofructokinase, ribokinase family (COG0524; EC 2.7.1.11): ATC03_RS04565 (WP_067873677.1, 322 aa), ATC03_RS04625 (WP_067873697.1, 329 aa), ATC03_RS05490 (WP_067874123.1, 298 aa), ATC03_RS14540 (WP_227820112.1, 314 aa), ATC03_RS14905 (WP_067878738.1, 297 aa), ATC03_RS17940 (WP_067880141.1, 298 aa), ATC03_RS19155 (WP_067880708.1, 270 aa)
  beta-D-fructose 6-phosphate + ATP = beta-D-fructose 1,6-bisphosphate + ADP + H(+)
- Fba, Fructose bisphosphate aldolase, class II (COG0191; EC 4.1.2.13): ATC03_RS05990 (WP_067874344.1, 284 aa), ATC03_RS07095 (WP_055856674.1, 343 aa)
  beta-D-fructose 1,6-bisphosphate = D-glyceraldehyde 3-phosphate + dihydroxyacetone phosphate
- TpiA, Triosephosphate isomerase (COG0149; EC 5.3.1.1): ATC03_RS09720 (WP_067876198.1, 262 aa)
  D-glyceraldehyde 3-phosphate = dihydroxyacetone phosphate
- GapA, Glyceraldehyde-3-phosphate dehydrogenase (COG0057; EC 1.2.1.12): ATC03_RS09710 (WP_067876191.1, 334 aa), ATC03_RS14600 (WP_067882300.1, 515 aa), ATC03_RS16895 (WP_067879654.1, 331 aa)
  D-glyceraldehyde 3-phosphate + phosphate + NAD(+) = (2R)-3-phospho-glyceroyl phosphate + NADH + H(+)
- Pgk, 3-phosphoglycerate kinase (COG0126; EC 2.7.2.3): ATC03_RS09715 (WP_067876195.1, 403 aa)
  (2R)-3-phosphoglycerate + ATP = (2R)-3-phospho-glyceroyl phosphate + ADP
- GpmA, Phosphoglycerate mutase, BPG-dependent (COG0588; EC 5.4.2.11): ATC03_RS06205 (WP_067874445.1, 248 aa)
  (2R)-2-phosphoglycerate = (2R)-3-phosphoglycerate
- Eno, Enolase (COG0148; EC 4.2.1.11): ATC03_RS06915 (WP_067874798.1, 426 aa)
  (2R)-2-phosphoglycerate = phosphoenolpyruvate + H2O
- PykF, Pyruvate kinase (COG0469; EC 2.7.1.40): ATC03_RS09640 (WP_067876148.1, 471 aa)
  pyruvate + ATP = phosphoenolpyruvate + ADP + H(+)
Not found in this genome: Glk (COG0837), Hxk (COG5026), Pfk2 (COG4809), Fba1 (COG3588), FbaB (COG1830), GpmI (COG0696), ApgM (COG3635)
